EMBL GEMs Marinobacter salarius R9SW1: Tyrosine, Tryptophan, and Phenylalanine Metabolism
Organism: Marinobacter salarius R9SW1
21 reactions and 16 genes.
The model file names no subsystems; reactions are grouped by the subsystem or pathway that their identifiers have in BiGG, VMH, KEGG or MetaCyc, so a group may be only a fragment of its pathway.

1. 3-deoxy-D-arabino-heptulosonate 7-phosphate synthetase (DDPA), EC 2.5.1.54
   D-Erythrose 4-phosphate + H2O + Phosphoenolpyruvate → 2-Dehydro-3-deoxy-D-arabino-heptonate 7-phosphate + Phosphate  (cytosol)
   Genes: WP_036205509.1 or WP_041332537.1

2. 3-dehydroquinate synthase (DHQS), EC 4.2.3.4
   2-Dehydro-3-deoxy-D-arabino-heptonate 7-phosphate → 3-Dehydroquinate + Phosphate  (cytosol)

3. 3-dehydroquinate dehydratase, irreversible (DHQTi), EC 4.2.1.10
   3-Dehydroquinate → 3-Dehydroshikimate + H2O  (cytosol)
   Genes: aroQ

4. Shikimate dehydrogenase (SHK3Dr), EC 1.1.1.282
   3-Dehydroshikimate + H+ + NADPH ⇌ NADP+ + Shikimate  (cytosol)
   Genes: aroE

5. Shikimate kinase (SHKK), EC 2.7.1.71
   ATP + Shikimate → ADP + H+ + Shikimate 5-phosphate  (cytosol)
   Genes: aroK

6. 3-phosphoshikimate 1-carboxyvinyltransferase (PSCVT), EC 2.5.1.19
   Phosphoenolpyruvate + Shikimate 5-phosphate ⇌ 5-O-(1-Carboxyvinyl)-3-phosphoshikimate + Phosphate  (cytosol)

7. Chorismate synthase (CHORS), EC 4.2.3.5
   5-O-(1-Carboxyvinyl)-3-phosphoshikimate → Chorismate + Phosphate  (cytosol)

8. Anthranilate synthase (ANS), EC 4.1.3.27
   Chorismate + L-Glutamine → Anthranilate + L-Glutamate + H+ + Pyruvate  (cytosol)
   Genes: WP_041335970.1

9. Anthranilate phosphoribosyltransferase (ANPRT), EC 2.4.2.18
   Anthranilate + 5-Phospho-alpha-D-ribose 1-diphosphate → Diphosphate + N-(5-Phospho-D-ribosyl)anthranilate  (cytosol)

10. Phosphoribosylanthranilate isomerase (irreversible) (PRAIi), EC 5.3.1.24
   N-(5-Phospho-D-ribosyl)anthranilate → 1-(2-Carboxyphenylamino)-1-deoxy-D-ribulose 5-phosphate  (cytosol)
   Genes: WP_041333298.1

11. Indole-3-glycerol-phosphate synthase (IGPS), EC 4.1.1.48
   1-(2-Carboxyphenylamino)-1-deoxy-D-ribulose 5-phosphate + H+ → C'-(3-Indolyl)-glycerol 3-phosphate + CO2 + H2O  (cytosol)
   Genes: WP_041332531.1

12. Tryptophan synthase (indoleglycerol phosphate) (TRPS1), EC 4.2.1.20
   C'-(3-Indolyl)-glycerol 3-phosphate + L-Serine → Glyceraldehyde 3-phosphate + H2O + L-Tryptophan  (cytosol)
   Genes: WP_036205492.1 and trpA

13. Tryptophan synthase (indoleglycerol phosphate) (TRPS3), EC 4.2.1.20
   C'-(3-Indolyl)-glycerol 3-phosphate → Glyceraldehyde 3-phosphate + Indole  (cytosol)
   Genes: trpA

14. Tryptophan synthase (indole) (TRPS2), EC 4.2.1.20
   Indole + L-Serine → H2O + L-Tryptophan  (cytosol)
   Genes: WP_036205492.1

15. Phenylalanine transaminase (PHETA1), EC 2.6.1.9
   2-Oxoglutarate + L-Phenylalanine ⇌ L-Glutamate + Phenylpyruvate  (cytosol)
   Genes: MARSALSMR5_RS15210 or WP_036208443.1 or WP_041333088.1 or WP_041334892.1 or MARSALSMR5_RS17090

16. Tyrosine transaminase (TYRTA), EC 2.6.1.1, 2.6.1.5, 2.6.1.57
   2-Oxoglutarate + L-Tyrosine ⇌ 3-(4-Hydroxyphenyl)pyruvate + L-Glutamate  (cytosol)
   Genes: MARSALSMR5_RS15210 or WP_036208443.1 or WP_041333088.1

17. Indolepyruvate ferredoxin oxidoreductase (hydroxyphenylpyvurate) (IOR3b)
   3-(4-Hydroxyphenyl)pyruvate + CoA + Ferredoxin (oxidized form 4:2) ⇌ CO2 + H+ + 4 Hydroxyphenylacetyl CoA C29H42N7O18P3S + Ferredoxin (reduced form 4:2)  (cytosol)

18. Indolepyruvate ferredoxin oxidoreductase (phenylpyvurate) (IOR2b)
   CoA + Phenylpyruvate + Ferredoxin (oxidized form 4:2) ⇌ CO2 + H+ + Phenylacetyl-CoA + Ferredoxin (reduced form 4:2)  (cytosol)

19. Indolepyruvate ferredoxin oxidoreductase (IORb)
   CoA + Indolepyruvate + Ferredoxin (oxidized form 4:2) ⇌ CO2 + H+ + Ferredoxin (reduced form 4:2) + S-2-(indol-3-yl)acetyl-CoA  (cytosol)

20. Chorismate mutase (CHORM), EC 5.4.99.5
   Chorismate → Prephenate  (cytosol)
   Genes: WP_036208454.1

21. Prephenate dehydratase (PPNDH), EC 4.2.1.91
   H+ + Prephenate → CO2 + H2O + Phenylpyruvate  (cytosol)
   Genes: WP_036208454.1

Genes: WP_041335970.1, WP_036208454.1, WP_036205509.1, WP_041332537.1, aroQ, WP_041332531.1, MARSALSMR5_RS15210, WP_036208443.1, WP_041333088.1, WP_041334892.1, MARSALSMR5_RS17090, WP_041333298.1, aroE, aroK, WP_036205492.1, trpA